A KEGG organism pathway
Organism: Streptomyces griseochromogenes (Prokaryotes > Bacteria > Actinomycetota > Streptomyces)
Derived from the reference map by orthology, which does not show that the pathway is active here.

## Reactions
Chorismate => 2-Amino-2-deoxyisochorismate. 2-Amino-2-deoxyisochorismate + L-Glutamate <=> Chorismate + L-Glutamine (R08956, EC 2.6.1.86). Catalysed by 2-amino-4-deoxychorismate synthase: AVL59_37600.
Chorismate => Anthranilate. Chorismate + L-Glutamine <=> Anthranilate + Pyruvate + L-Glutamate (R00986, EC 4.1.3.27). Catalysed by anthranilate synthase component I: AVL59_37215.

The pathway described above: Phenazine biosynthesis - Streptomyces griseochromogenes
KEGG pathway sgs00405
Class: Metabolism > Biosynthesis of other secondary metabolites
